# D-Amino acid metabolism - Bradyrhizobium yuanmingense CB1024
KEGG pathway byu00470
Organism: Bradyrhizobium yuanmingense CB1024 (Prokaryotes > Bacteria > Alphaproteobacteria > Hyphomicrobiales)
Genes are placed on KEGG's reference pathway by orthology. The organism may not use every step.
Only part of this genome's gene assignments is listed here.
Class: Metabolism > Metabolism of other amino acids

Reactions:
- L-Alanine <=> D-Alanine (R00401, EC 5.1.1.1). Catalysed by alanine racemase: alr (N2605_14490).
- L-Glutamate <=> D-Glutamate (R00260, EC 5.1.1.3). Catalysed by glutamate racemase: murI (N2605_22240).
- LL-2,6-Diaminoheptanedioate <=> meso-2,6-Diaminoheptanedioate (R02735, EC 5.1.1.7). Catalysed by diaminopimelate epimerase: dapF (N2605_35640).
